Secondary metabolism > phenolics > flavonoid biosynthesis > isoflavonoids > 2-hydroxyisoflavanone dehydratase
Trifolium pratense, MapMan bin assignment (PLAZA 5.0)

Identifier: 9.2.2.9.2
Parent bin: Secondary metabolism > phenolics > flavonoid biosynthesis > isoflavonoids

Genes assigned to this bin (4):
- TPR.G37986
- TPR.G37991
- TPR.G5494
- TPR.G5502
